A KEGG organism pathway
Organism: Thermanaerovibrio acidaminovorans (Prokaryotes > Bacteria > Synergistota > Thermanaerovibrio)
The steps and any description are KEGG's general ones. This genome's genes are matched to them by orthology.

Interactions and regulation (reference wiring, genes placed by orthology):
* Taci_0552 [MMAB] activates Cob(II)alamin by binding.
* Cobamide coenzyme binds Taci_0943 [MMAA].

Genes:
* Taci_0552: ATP/cobalamin adenosyltransferase [K00798; EC 2.5.1.17]
* Taci_0943: LAO/AO transport system ATPase [K07588; EC 3.6.5.-]
* Taci_0141: homocysteine S-methyltransferase [K00548; EC 2.1.1.13]

The pathway described above: Cobalamin transport and metabolism - Thermanaerovibrio acidaminovorans
KEGG pathway tai04980
Class: Organismal Systems > Digestive system
